Aradu.F8RAG targets
Arachis duranensis, PlantRegMap

Method: promoter scan with the factor's binding motif, no further support

Genes with the motif in their promoter (2328):
Aradu.G80S0, Aradu.ZV9H6, Aradu.BL41Z, Aradu.RV5FT, Aradu.VW8XJ, Aradu.RBU21, Aradu.AD1RK, Aradu.019PN, Aradu.88CF0, Aradu.9P822, Aradu.8S3ZK, Aradu.2P0CH, Aradu.HWT05, Aradu.M1PU6, Aradu.FSE0J, Aradu.XFB2S, Aradu.4T5J3, Aradu.4H9L9, Aradu.TK2XC, Aradu.B4D1B, Aradu.00IE4, Aradu.Z96WY, Aradu.HLE7T, Aradu.LP8UK, Aradu.NAY0S,
Aradu.24ZC4, Aradu.70PGX, Aradu.097K8, Aradu.LMW81, Aradu.1K1MI, Aradu.A0CAW, Aradu.AKN5A, Aradu.HDK3Z, Aradu.TY4XK, Aradu.ZD7QJ, Aradu.GM6DV, Aradu.1I5W4, Aradu.898PR, Aradu.74YKI, Aradu.1M681, Aradu.BF56P, Aradu.GG5KP, Aradu.BM9XH, Aradu.7S6UB, Aradu.0R71R, Aradu.512HD, Aradu.14CGX, Aradu.GS1LC, Aradu.5G6X0, Aradu.ZA2RQ,
Aradu.86HKR, Aradu.5T6PH, Aradu.X7WYU, Aradu.IGJ3I, Aradu.FG9XS, Aradu.WS4QW, Aradu.PYB81, Aradu.8ID72, Aradu.QEK0G, Aradu.XN3IU, Aradu.67HXG, Aradu.46M2Y, Aradu.L5CE7, Aradu.45DKN, Aradu.Q17ZW, Aradu.CQ6IB, Aradu.5Z6H3, Aradu.8VA5C, Aradu.67AV0, Aradu.10WEW, Aradu.ZUE99, Aradu.65GB6, Aradu.KXB99, Aradu.657DW, Aradu.8MU6L,
Aradu.U7ZG1, Aradu.5RD5S, Aradu.QYV19, Aradu.GN7W2, Aradu.H9YMJ, Aradu.185U9, Aradu.36PJP, Aradu.B7P36, Aradu.KQ3G2, Aradu.YM4KE, Aradu.22FAW, Aradu.CH6U0, Aradu.V16ZJ, Aradu.ZK18U, Aradu.7K25Z, Aradu.50HZC, Aradu.M1XZI, Aradu.X1GVD, Aradu.640E1, Aradu.9B0JF, Aradu.20INS, Aradu.H4WMZ, Aradu.PM3B0, Aradu.S5MWI, Aradu.K1MHV,
Aradu.2J2S8, Aradu.QP8YS, Aradu.D252Q, Aradu.G244P, Aradu.58MV1, Aradu.JZ5YG, Aradu.TLG7W, Aradu.H8VWB, Aradu.17X94, Aradu.30LB3, Aradu.5D5JN, Aradu.F9X01, Aradu.KB518, Aradu.15REA, Aradu.58E40, Aradu.SB62Q, Aradu.UEE29, Aradu.RFH8Y, Aradu.D6RZI, Aradu.BH0PN, Aradu.W4RTP, Aradu.H3EA9, Aradu.8PB60, Aradu.NU0ET, Aradu.VXK5T,
Aradu.94IQ0, Aradu.98BS6, Aradu.W8K8D, Aradu.PFG5A, Aradu.U37VI, Aradu.769H5, Aradu.J3FIC, Aradu.T8QJB, Aradu.YVT9V, Aradu.F2QXB, Aradu.2I26G, Aradu.BY3LD, Aradu.VAC7G, Aradu.VTB62, Aradu.JQL2M, Aradu.C5WZ2, Aradu.A8QIM, Aradu.P156Z, Aradu.C6PV1, Aradu.G0Z39, Aradu.A9NSU, Aradu.2ML3S, Aradu.Q1MMT, Aradu.M0QV5, Aradu.ZR1T8,
Aradu.E1ZU5, Aradu.JRV68, Aradu.1L0CE, Aradu.7065G, Aradu.26TCI, Aradu.YKE5U, Aradu.41ACY, Aradu.JRF6F, Aradu.L7IZH, Aradu.R9DMI, Aradu.9Z02R, Aradu.172X3, Aradu.T991P, Aradu.INH3Y, Aradu.G1PE7, Aradu.A3TJA, Aradu.098FP, Aradu.FN64Q, Aradu.KQ6ER, Aradu.RWE30, Aradu.XVT29, Aradu.X114S, Aradu.ERR96, Aradu.A7BCC, Aradu.ZA13P,
Aradu.TNI2G, Aradu.5M3BR, Aradu.W8Y13, Aradu.X0G5N, Aradu.YG73I, Aradu.W8M2C, Aradu.YVQ0T, Aradu.9P5ZV, Aradu.VT1Y0, Aradu.HK8V7, Aradu.S8ZM5, Aradu.347IZ, Aradu.X96SI, Aradu.2J2S3, Aradu.65NT6, Aradu.WP14Z, Aradu.QR9KY, Aradu.A16BS, Aradu.9E8BK, Aradu.0GW00, Aradu.2Y6QR, Aradu.R56YI, Aradu.64B2V, Aradu.4ZJ4A, Aradu.EF798,
Aradu.XQ725, Aradu.H3SGP, Aradu.V2MKB, Aradu.ZI60A, Aradu.2VV41, Aradu.35DKZ, Aradu.WNV5J, Aradu.CW6UG, Aradu.EZF06, Aradu.YY7CG, Aradu.N4UMX, Aradu.7HS4G, Aradu.CUU39, Aradu.BJ3DD, Aradu.075C2, Aradu.J22W7, Aradu.0VT9B, Aradu.QDM46, Aradu.3M9DM, Aradu.QWS9C, Aradu.118NW, Aradu.RJA7P, Aradu.I9GCC, Aradu.JA3RR, Aradu.ZC1T5,
Aradu.66H3X, Aradu.QL7PN, Aradu.I7A9X, Aradu.FK8HN, Aradu.X24K9, Aradu.TZG12, Aradu.HW9GG, Aradu.CH837, Aradu.XA7KS, Aradu.D6N4B, Aradu.FR1WN, Aradu.RV0E2, Aradu.UX5R5, Aradu.WHI55, Aradu.HTL3B, Aradu.46J5J, Aradu.H04NN, Aradu.33LL3, Aradu.89SPH, Aradu.55VHH, Aradu.02VEY, Aradu.KY78Q, Aradu.X7B4K, Aradu.NK0QH, Aradu.I7XNM,
Aradu.W0VZ5, Aradu.Y466E, Aradu.XC950, Aradu.WZX7F, Aradu.AE1R4, Aradu.TFK2R, Aradu.K65XZ, Aradu.F6GJ8, Aradu.C0K46, Aradu.1M9ZQ, Aradu.2AL0N, Aradu.62ZMB, Aradu.Q4VIY, Aradu.U5EYY, Aradu.JM7T7, Aradu.JHI5J, Aradu.J6TC7, Aradu.R9WM6, Aradu.IP6R3, Aradu.F7LJA, Aradu.F9DJ1, Aradu.FP0C1, Aradu.0AT27, Aradu.CZ5TY, Aradu.DP9RG,
Aradu.GUI8I, Aradu.D3RA8, Aradu.U8AWR, Aradu.DPF9Q, Aradu.R5W1T, Aradu.3D87V, Aradu.E57C5, Aradu.PD7X7, Aradu.VM730, Aradu.124YI, Aradu.C7X3Q, Aradu.20BW4, Aradu.KYQ8M, Aradu.X0D1J, Aradu.WYR1J, Aradu.SUC3V, Aradu.391ER, Aradu.M39DH, Aradu.B9AVC, Aradu.TUU3S, Aradu.QK6K1, Aradu.XW267, Aradu.ZB4KW, Aradu.81PSX, Aradu.C1IWL,
Aradu.MF6JY, Aradu.X6KFI, Aradu.5S6SR, Aradu.AV3ET, Aradu.P82QW, Aradu.RC4V1, Aradu.KG94L, Aradu.4SW3Y, Aradu.6L43N, Aradu.D32JJ, Aradu.QR7J5, Aradu.T02SH, Aradu.KL0UA, Aradu.THX61, Aradu.865GB, Aradu.ESL4G, Aradu.TP8FN, Aradu.EWB7B, Aradu.09SBV, Aradu.IX7GB, Aradu.CDA12, Aradu.I5ANM, Aradu.4ER97, Aradu.65HV5, Aradu.D8IBM,
Aradu.H6JMG, Aradu.16E7C, Aradu.R5Y58, Aradu.ZAP5I, Aradu.IX9G9, Aradu.MMU59, Aradu.DR4C6, Aradu.QC0XR, Aradu.N49RI, Aradu.9I3RJ, Aradu.G14KF, Aradu.A76GU, Aradu.3DN1X, Aradu.ZJU0I, Aradu.HTQ6U, Aradu.IR1JZ, Aradu.79DLY, Aradu.H45WH, Aradu.62ZAB, Aradu.QBL3J, Aradu.Z4HJY, Aradu.I6TFF, Aradu.19W8X, Aradu.HFI9K, Aradu.XMW8A,
Aradu.1Q03A, Aradu.RFN6Q, Aradu.52WJQ, Aradu.D8MJE, Aradu.67X2R, Aradu.L72JH, Aradu.W4CU5, Aradu.NS576, Aradu.6M7C0, Aradu.8XU5J, Aradu.GB1JK, Aradu.B2WAQ, Aradu.GHV9J, Aradu.8W5Y8, Aradu.75VJN, Aradu.6K9J9, Aradu.I44PB, Aradu.A6HMY, Aradu.YBL6U, Aradu.0F7L0, Aradu.I0M6Z, Aradu.KG1V7, Aradu.ND96S, Aradu.CKV49, Aradu.500JY,
Aradu.8IN6N, Aradu.KB0ZD, Aradu.EZQ2B, Aradu.9018A, Aradu.NS07L, Aradu.V1SVR, Aradu.8I40K, Aradu.A9UGC, Aradu.QRV7H, Aradu.Q3R8I, Aradu.JY7EA, Aradu.NS0XL, Aradu.6B7RY, Aradu.VL5TC, Aradu.FCP1P, Aradu.GD6AN, Aradu.S2S1T, Aradu.GFZ1X, Aradu.QE1MY, Aradu.M9SGQ, Aradu.BAV28, Aradu.1C5U5, Aradu.GF39G, Aradu.5ZS23, Aradu.EV0S1,
Aradu.BG871, Aradu.DKD8F, Aradu.J54B1, Aradu.XR2E8, Aradu.04DG8, Aradu.3SA2N, Aradu.W7HND, Aradu.M7IKT, Aradu.M64BQ, Aradu.41F99, Aradu.G7BLY, Aradu.10XQ1, Aradu.5Q1K7, Aradu.F6RZQ, Aradu.38NUE, Aradu.IT3Y7, Aradu.HUP7E, Aradu.Z6UH4, Aradu.GXX4P, Aradu.IY93L, Aradu.FN6IF, Aradu.A5SUY, Aradu.377X2, Aradu.N0QW2, Aradu.G1VBH,
Aradu.MHM9J, Aradu.IN9RK, Aradu.K9FS5, Aradu.YXG3J, Aradu.6960D, Aradu.NEM0A, Aradu.A9Z84, Aradu.6BC5A, Aradu.175L3, Aradu.H5GIM, Aradu.NE93Q, Aradu.249SJ, Aradu.K5GT3, Aradu.WJV2B, Aradu.CH5W8, Aradu.XBG2F, Aradu.P0XL9, Aradu.B9V9S, Aradu.64IL2, Aradu.SUG7E, Aradu.JC7GM, Aradu.Z4G6X, Aradu.51L64, Aradu.L3XMS, Aradu.TQ3RZ,
Aradu.BY9ZJ, Aradu.69H8E, Aradu.QK77V, Aradu.LZ6ZA, Aradu.VL8YD, Aradu.PY3D3, Aradu.H38IC, Aradu.ZYI4E, Aradu.66QAM, Aradu.P36AW, Aradu.YI094, Aradu.JH3GC, Aradu.5KK7K, Aradu.SX0SH, Aradu.Y37EJ, Aradu.XIE30, Aradu.XIY30, Aradu.81ZRX, Aradu.QH5V6, Aradu.P6639, Aradu.C6EHZ, Aradu.MR205, Aradu.2ZK8F, Aradu.4V3YY, Aradu.X0KMT,
Aradu.W4FQN, Aradu.LT7FD, Aradu.G89AM, Aradu.RH00F, Aradu.DB2L3, Aradu.FW7GL, Aradu.ADC4D, Aradu.946BX, Aradu.DZ27I, Aradu.Q3FMD, Aradu.3MX9T, Aradu.F0544, Aradu.T3PXW, Aradu.KS3VF, Aradu.CMM2K, Aradu.DC921, Aradu.L7EUR, Aradu.SHH9J, Aradu.X7290, Aradu.Y02KH, Aradu.A3U7Y, Aradu.CAG14, Aradu.AP0YI, Aradu.X2VIV, Aradu.N4IR4,
Aradu.V8CG2, Aradu.584LW, Aradu.7C3YV, Aradu.XLL4A, Aradu.XLP63, Aradu.P8EDM, Aradu.LP5PC, Aradu.PT44X, Aradu.1C6CN, Aradu.VDA9L, Aradu.32491, Aradu.M8L82, Aradu.E95Y0, Aradu.W43LY, Aradu.XS047, Aradu.I3P9Q, Aradu.YH5AM, Aradu.ZJ1R6, Aradu.22650, Aradu.UIA4U, Aradu.W3AUF, Aradu.Y6QKP, Aradu.IPY1X, Aradu.9Y4J3, Aradu.R24S8,
Aradu.04GDY, Aradu.J1SBC, Aradu.2Z4VA, Aradu.T4PNC, Aradu.W7BC3, Aradu.68SXI, Aradu.D9TV4, Aradu.88KAK, Aradu.AD0UP, Aradu.65TV0, Aradu.40V65, Aradu.R9MQN, Aradu.YC13W, Aradu.E72ZJ, Aradu.KPI4B, Aradu.W72XI, Aradu.G5IDI, Aradu.V2V9V, Aradu.VFE8Z, Aradu.T66QJ, Aradu.B0GHX, Aradu.4W8L7, Aradu.N6931, Aradu.6262P, Aradu.K40D1,
Aradu.IQK2T, Aradu.04DGM, Aradu.NX0D1, Aradu.RN6JQ, Aradu.555BT, Aradu.DE1N1, Aradu.DA3TQ, Aradu.1E0KB, Aradu.XCK55, Aradu.7M3LI, Aradu.A797S, Aradu.KLS9W, Aradu.262W4, Aradu.358XR, Aradu.TQ0S1, Aradu.R1DHB, Aradu.2MF0J, Aradu.V6BR1, Aradu.JAV3X, Aradu.F42XE, Aradu.DL5AX, Aradu.FAY1C, Aradu.HC4A1, Aradu.B0RGQ, Aradu.3M06R,
Aradu.WNJ7Q, Aradu.HCU9P, Aradu.39FGL, Aradu.P2MDY, Aradu.Q4KBE, Aradu.DD2DX, Aradu.FRP5A, Aradu.TM4JI, Aradu.5R4HH, Aradu.1T6RD, Aradu.LY5VN, Aradu.Q62IU, Aradu.G83RZ, Aradu.WK1DX, Aradu.Z71X9, Aradu.IP5ZV, Aradu.HZI51, Aradu.7NN03, Aradu.HB60H, Aradu.EF52L, Aradu.0Y7XH, Aradu.AF4E5, Aradu.TMP0B, Aradu.J2P5E, Aradu.HD4PL,
Aradu.U5NU2, Aradu.ZTH8V, Aradu.I712P, Aradu.X306H, Aradu.10B9L, Aradu.IFX48, Aradu.DRQ25, Aradu.9ZQ71, Aradu.I4C9Q, Aradu.LGU7F, Aradu.U83W4, Aradu.GY22L, Aradu.F23B7, Aradu.H122Q, Aradu.E9P6L, Aradu.2V0VG, Aradu.F7VPP, Aradu.SLJ2B, Aradu.03TN6, Aradu.IPU6E, Aradu.EWH58, Aradu.CR73K, Aradu.D9XCS, Aradu.AX3Z0, Aradu.33WK0,
Aradu.JHI2F, Aradu.FDJ9D, Aradu.Z8VLV, Aradu.73S33, Aradu.Z88A2, Aradu.XK1ZX, Aradu.NJS73, Aradu.WU54J, Aradu.1P9QZ, Aradu.023N4, Aradu.P12FR, Aradu.Q5BFV, Aradu.55JXA, Aradu.R5FTM, Aradu.J8MWU, Aradu.WTG7W, Aradu.HVG4L, Aradu.I6C6R, Aradu.DB86A, Aradu.CI3JS, Aradu.9341P, Aradu.2Z92T, Aradu.RP1NW, Aradu.007YB, Aradu.A9DAK,
Aradu.Y6TV9, Aradu.808NS, Aradu.91NTC, Aradu.UE7BN, Aradu.ST5ZJ, Aradu.XPZ1I, Aradu.QKF1E, Aradu.1Y3FC, Aradu.EIR9Y, Aradu.V36WV, Aradu.85LHG, Aradu.6X9I9, Aradu.6S1TP, Aradu.SH0AK, Aradu.ZFE21, Aradu.80IWA, Aradu.N1YRP, Aradu.H22Q5, Aradu.C0S2I, Aradu.0W86N, Aradu.25KN6, Aradu.44R1C, Aradu.JPN6T, Aradu.GCN4U, Aradu.H7BCT,
Aradu.JY8JV, Aradu.ZGD79, Aradu.Q86QI, Aradu.BDC82, Aradu.M4DGG, Aradu.M0GKL, Aradu.EC99Y, Aradu.E1NAP, Aradu.QH4HY, Aradu.VNY1Z, Aradu.1RW4Q, Aradu.PQP29, Aradu.UL8F2, Aradu.VKC3S, Aradu.LQN4T, Aradu.ZGG2V, Aradu.ZZC0X, Aradu.XY9JY, Aradu.YHB8Y, Aradu.TJ08A, Aradu.ILQ1D, Aradu.UJT0Q, Aradu.YF7CH, Aradu.03N4G, Aradu.PE5Z3,
Aradu.58LEP, Aradu.NXM6F, Aradu.IR9NR, Aradu.0Y576, Aradu.A49KD, Aradu.IW7Z9, Aradu.668QS, Aradu.CQ8LU, Aradu.CU1N5, Aradu.D39TY, Aradu.2C9WA, Aradu.GJM9T, Aradu.31MKB, Aradu.5A4S0, Aradu.6SC3T, Aradu.LHT3X, Aradu.1585L, Aradu.CH045, Aradu.L4YA3, Aradu.GT7MA, Aradu.T7EMW, Aradu.K1JIV, Aradu.TJC58, Aradu.Z13J2, Aradu.40QFE,
Aradu.1M0AQ, Aradu.VFI50, Aradu.RC75H, Aradu.Q29FA, Aradu.0L5VK, Aradu.INY0U, Aradu.TI2TK, Aradu.6851U, Aradu.MN6BD, Aradu.39KJY, Aradu.43D7U, Aradu.XT0UC, Aradu.Z9QXU, Aradu.09NV4, Aradu.FXP12, Aradu.E1SCH, Aradu.Q22GT, Aradu.6C4IH, Aradu.4921N, Aradu.P6B9P, Aradu.K2UJH, Aradu.3GN04, Aradu.RIH0Y, Aradu.10MDB, Aradu.5FN4Z,
Aradu.CAS0A, Aradu.ATH33, Aradu.UEF4U, Aradu.W7N3G, Aradu.71SCD, Aradu.T5T0B, Aradu.7D9HL, Aradu.I81SW, Aradu.HCS1F, Aradu.81HXK, Aradu.87VJS, Aradu.J3UKS, Aradu.RUG4Z, Aradu.GRE8B, Aradu.A5LEQ, Aradu.G2LLR, Aradu.RTP0Z, Aradu.WJU1S, Aradu.8XK1K, Aradu.P1Y6Q, Aradu.03VJN, Aradu.TGA11, Aradu.EQY0B, Aradu.KM0LY, Aradu.3UT93,
Aradu.ZH83U, Aradu.1F4NN, Aradu.KQJ6M, Aradu.J13DP, Aradu.1RR8Q, Aradu.DK8MP, Aradu.8P8II, Aradu.0124J, Aradu.QQF5Y, Aradu.JC17G, Aradu.PQL62, Aradu.P5PU5, Aradu.9BE66, Aradu.5H16F, Aradu.D6ZEJ, Aradu.08UMR, Aradu.428LC, Aradu.HXT8B, Aradu.C41H0, Aradu.I7BHM, Aradu.E41UY, Aradu.DK67P, Aradu.GAW9B, Aradu.IQ81A, Aradu.ITD43,
Aradu.GN3K0, Aradu.2V9Y1, Aradu.G08YM, Aradu.IH0N2, Aradu.Q2SWK, Aradu.XRM9M, Aradu.30QMU, Aradu.7RU4D, Aradu.LPN0N, Aradu.61UVS, Aradu.ZTA1W, Aradu.UT5TU, Aradu.39J25, Aradu.JF3DE, Aradu.BU5Q7, Aradu.IYW9D, Aradu.D699P, Aradu.1MJ3W, Aradu.75GW3, Aradu.0P18M, Aradu.DS41E, Aradu.M0YM1, Aradu.MW6C3, Aradu.G07EM, Aradu.CP2NF,
Aradu.JW82A, Aradu.75IX3, Aradu.NT5AR, Aradu.T0NTP, Aradu.HU29Z, Aradu.8WX7E, Aradu.Q451G, Aradu.AW5Z8, Aradu.CAI0E, Aradu.WJ45Z, Aradu.G3ATR, Aradu.NHD2U, Aradu.KN5C0, Aradu.IGS6P, Aradu.A0WFX, Aradu.XZ0FW, Aradu.3LU35, Aradu.F59F9, Aradu.94SUA, Aradu.JMD12, Aradu.KNR1W, Aradu.23A5E, Aradu.GKV1Z, Aradu.EVB0H, Aradu.A7L9N,
Aradu.PC96B, Aradu.JB8YB, Aradu.0RA4R, Aradu.TGY3R, Aradu.K6QVA, Aradu.9S9FJ, Aradu.JLQ21, Aradu.BJF5P, Aradu.2QR5U, Aradu.EJB44, Aradu.U8GC8, Aradu.22C6J, Aradu.WX5KN, Aradu.E80MN, Aradu.25R1T, Aradu.NU7EZ, Aradu.P4R4T, Aradu.QE07L, Aradu.URN8W, Aradu.IC3IW, Aradu.2JF9A, Aradu.HNU76, Aradu.4X1ET, Aradu.HCK46, Aradu.VP0KA,
Aradu.AD5J0, Aradu.S6KM6, Aradu.GL7T6, Aradu.96H72, Aradu.M7VT5, Aradu.X1DDM, Aradu.WEJ8G, Aradu.FX2GH, Aradu.CVS4L, Aradu.N7M2I, Aradu.9D18Y, Aradu.IXS5D, Aradu.I6Z1G, Aradu.BW6LY, Aradu.82TAC, Aradu.LHY14, Aradu.Y6LUX, Aradu.H1H36, Aradu.U28FQ, Aradu.Q3CVS, Aradu.B47XB, Aradu.99MWA, Aradu.C71B7, Aradu.PDD3U, Aradu.07WQA,
Aradu.VLI97, Aradu.W9N60, Aradu.02RIP, Aradu.5ZW8L, Aradu.30F2J, Aradu.G8EKB, Aradu.T33AE, Aradu.W7BVY, Aradu.HI9D6, Aradu.QM719, Aradu.J41E5, Aradu.P776A, Aradu.8I8L4, Aradu.GS7FA, Aradu.431XY, Aradu.VS58R, Aradu.A0DVE, Aradu.48NPB, Aradu.J3FQT, Aradu.SKU80, Aradu.NN49E, Aradu.ERC4X, Aradu.W50S7, Aradu.S4NDW, Aradu.H95RR,
Aradu.J4IUU, Aradu.945F4, Aradu.J2X5S, Aradu.RXA66, Aradu.KVD8P, Aradu.HC4TT, Aradu.1LK5M, Aradu.1F1FD, Aradu.B8STT, Aradu.TJU5D, Aradu.M1ZGJ, Aradu.N64VX, Aradu.QZ6DW, Aradu.PM81Q, Aradu.D2YG8, Aradu.04W2L, Aradu.M1RQT, Aradu.XK6YJ, Aradu.6F6U5, Aradu.R3EP2, Aradu.SC5DZ, Aradu.BZH82, Aradu.FDG48, Aradu.YHV96, Aradu.L3NRF,
Aradu.ZX0TH, Aradu.LK8XC, Aradu.Q8BYL, Aradu.UH455, Aradu.ML7MC, Aradu.Q1NTT, Aradu.R0N52, Aradu.J4D1T, Aradu.J7KPQ, Aradu.H56ZF, Aradu.PLL31, Aradu.D6BJZ, Aradu.E4DRB, Aradu.5G6NQ, Aradu.AEX62, Aradu.W33V4, Aradu.HD3EK, Aradu.2DT79, Aradu.C7ARZ, Aradu.TL8ZR, Aradu.7G8QU, Aradu.F9IL2, Aradu.AT7BU, Aradu.M3VDL, Aradu.S0327,
Aradu.FH10G, Aradu.TP7W2, Aradu.K7USP, Aradu.T01MJ, Aradu.4W183, Aradu.244FF, Aradu.K19W1, Aradu.RQ2PU, Aradu.K19EN, Aradu.2U32P, Aradu.IC2R8, Aradu.25UEB, Aradu.8Z4L7, Aradu.B4DFG, Aradu.NL2WD, Aradu.SM8C1, Aradu.HK0FS, Aradu.K0UTK, Aradu.R9K0P, Aradu.PAN6G, Aradu.1QK3D, Aradu.AF322, Aradu.2PP17, Aradu.FM8P4, Aradu.C5HAC,
Aradu.UD9SB, Aradu.EI138, Aradu.C4TSN, Aradu.ZP7JG, Aradu.TA25T, Aradu.P6GSC, Aradu.MVR0Y, Aradu.ND98C, Aradu.J37LH, Aradu.50TKD, Aradu.AH7GQ, Aradu.K86MJ, Aradu.8L3X2, Aradu.563ZY, Aradu.5JK9N, Aradu.V6U0W, Aradu.B3S1D, Aradu.J8U59, Aradu.BL8NF, Aradu.SS43X, Aradu.S3DH3, Aradu.Y4SSQ, Aradu.X9DDA, Aradu.CX437, Aradu.M41XD,
Aradu.A5QH5, Aradu.PNP6E, Aradu.D38KW, Aradu.S1FS5, Aradu.0M9DQ, Aradu.2U645, Aradu.V6F99, Aradu.G28W3, Aradu.59P1V, Aradu.L9IYH, Aradu.U5IMJ, Aradu.NR8K7, Aradu.80DIT, Aradu.Q3XCN, Aradu.H2D6Q, Aradu.73QU0, Aradu.H7UJ8, Aradu.YDC7Z, Aradu.FQ8CE, Aradu.9YL2F, Aradu.USK36, Aradu.BQ75L, Aradu.1W9KV, Aradu.ZN7FN, Aradu.GM0TR,
Aradu.WMI1L, Aradu.B5JI0, Aradu.LVQ6D, Aradu.Y4NA5, Aradu.43ELJ, Aradu.X7PL8, Aradu.6L75R, Aradu.17RL1, Aradu.T882N, Aradu.9I9RF, Aradu.0PQ9M, Aradu.C3N87, Aradu.3QF67, Aradu.BZ5EZ, Aradu.2XX8Y, Aradu.M7LAK, Aradu.QNA2V, Aradu.FWK6L, Aradu.3B9XR, Aradu.7Y1E8, Aradu.0M36Q, Aradu.P0ESP, Aradu.SN2FC, Aradu.12FC3, Aradu.6DU39,
Aradu.PA43K, Aradu.I3T4E, Aradu.A6TP6, Aradu.Y8M1J, Aradu.33Q41, Aradu.82WG8, Aradu.Q7JRY, Aradu.1UQ51, Aradu.4GP7H, Aradu.9J6QD, Aradu.51F84, Aradu.SQ8NZ, Aradu.G5902, Aradu.EJ0WW, Aradu.G6966, Aradu.B5YI6, Aradu.J6IVV, Aradu.G4DCM, Aradu.4K1X7, Aradu.C8ZP1, Aradu.VDD5S, Aradu.MW28A, Aradu.424X2, Aradu.U56IQ, Aradu.IPT40,
Aradu.QMJ1T, Aradu.7M22X, Aradu.G5YKA, Aradu.87AY8, Aradu.VG2T5, Aradu.H324N, Aradu.K8EE3, Aradu.U3B0I, Aradu.D61XK, Aradu.M1AX1, Aradu.C66R5, Aradu.NMU0T, Aradu.G8QGB, Aradu.NY5CH, Aradu.5DD09, Aradu.IT9PU, Aradu.77VNP, Aradu.T7MKR, Aradu.JRF1D, Aradu.ZH4FK, Aradu.KQH6P, Aradu.AR5BD, Aradu.SS9ID, Aradu.UB8LQ, Aradu.69JAE,
Aradu.S2LB7, Aradu.9Y6NH, Aradu.5MT3R, Aradu.C0YBK, Aradu.X2S0H, Aradu.B92XB, Aradu.RT36V, Aradu.X8RD5, Aradu.MRZ5A, Aradu.PXM5A, Aradu.5A4RC, Aradu.E02FY, Aradu.IZU6X, Aradu.M8PFR, Aradu.X31AQ, Aradu.DQ9AW, Aradu.W9Z4T, Aradu.4YA4S, Aradu.D2VEF, Aradu.A3BC8, Aradu.FDB38, Aradu.PD5G5, Aradu.L1GG2, Aradu.TQC13, Aradu.WKJ25,
Aradu.S6IQK, Aradu.D8W3H, Aradu.N3CHA, Aradu.ZQ62L, Aradu.KSK2P, Aradu.E4EAA, Aradu.MBU55, Aradu.Q79G9, Aradu.W9JS3, Aradu.M5IER, Aradu.MVM33, Aradu.2TF3Z, Aradu.J8XFK, Aradu.UX7L3, Aradu.L6509, Aradu.KCP9Z, Aradu.752JK, Aradu.JEU9Y, Aradu.G54CE, Aradu.MP9TZ, Aradu.CK8F4, Aradu.MUX41, Aradu.YN59Q, Aradu.19LPZ, Aradu.HNV5C,
Aradu.091UK, Aradu.QA1YT, Aradu.WA79I, Aradu.C0BW2, Aradu.87GA3, Aradu.U3WKR, Aradu.TJ7VE, Aradu.2RN1W, Aradu.XGD01, Aradu.BXM5S, Aradu.KZ4HC, Aradu.ICS5J, Aradu.W2C6R, Aradu.L2BKM, Aradu.BV641, Aradu.X6FLN, Aradu.E81HF, Aradu.Z6652, Aradu.U37M2, Aradu.RYD0R, Aradu.NWE43, Aradu.7866E, Aradu.U32C1, Aradu.X62JF, Aradu.JBI7R,
Aradu.N47AG, Aradu.JEX5P, Aradu.VT4EH, Aradu.PN8WS, Aradu.NA64A, Aradu.CT3RQ, Aradu.HER1A, Aradu.WCT8F, Aradu.S9XBY, Aradu.9GN1H, Aradu.R1Q4Y, Aradu.PAB4X, Aradu.2UI08, Aradu.HVM1U, Aradu.576NJ, Aradu.L51KP, Aradu.373WD, Aradu.90YCV, Aradu.269RP, Aradu.U0JD3, Aradu.YN426, Aradu.5739Z, Aradu.NAH95, Aradu.55EQH, Aradu.BZ3QW,
Aradu.TQK12, Aradu.CRB2F, Aradu.E1M5Z, Aradu.Q1VUR, Aradu.C50DR, Aradu.UJ3AM, Aradu.19IZS, Aradu.AM7A8, Aradu.N5PK8, Aradu.791XB, Aradu.L0E9K, Aradu.CD5NI, Aradu.W1SE7, Aradu.N6FMH, Aradu.Q9FU4, Aradu.5D2P0, Aradu.J8J7N, Aradu.K85GV, Aradu.FK6Z8, Aradu.4D2H2, Aradu.CLV4G, Aradu.KZJ8G, Aradu.ST3ZN, Aradu.4J3R3, Aradu.N89M1,
Aradu.3NZ9L, Aradu.H81SM, Aradu.AI61T, Aradu.8M4IU, Aradu.UH20T, Aradu.FZ3A3, Aradu.227HP, Aradu.Z4QII, Aradu.66KCD, Aradu.8XE6Q, Aradu.IB5A8, Aradu.W2C81, Aradu.X4DIU, Aradu.IA5E9, Aradu.S14MB, Aradu.2W51Q, Aradu.P13KG, Aradu.CT0FI, Aradu.DWJ8H, Aradu.C3FIF, Aradu.Z2Y83, Aradu.J86YI, Aradu.0I018, Aradu.EA3WK, Aradu.0YT1E,
Aradu.C0B8A, Aradu.RCT4K, Aradu.5Y9MM, Aradu.35B90, Aradu.AA5PY, Aradu.3P75R, Aradu.51SCJ, Aradu.PN6YL, Aradu.3Q89L, Aradu.L2XCF, Aradu.T1J1B, Aradu.WQ21F, Aradu.F2ZNU, Aradu.P0TB9, Aradu.BW4D4, Aradu.IXX59, Aradu.3877E, Aradu.B8V66, Aradu.KW0UC, Aradu.0D4S6, Aradu.SIK9X, Aradu.2E38F, Aradu.V10CR, Aradu.5M43J, Aradu.38TB1,
Aradu.JWG0R, Aradu.RQN2P, Aradu.704L2, Aradu.CSK6S, Aradu.L4D0H, Aradu.H0PJH, Aradu.C97AK, Aradu.TS5IT, Aradu.IFQ8D, Aradu.P6KKE, Aradu.K0KTY, Aradu.5MH0W, Aradu.7MX7E, Aradu.K39J0, Aradu.7WJ9D, Aradu.ZY9RD, Aradu.N1H1Q, Aradu.0VY5S, Aradu.72QL5, Aradu.BB2KP, Aradu.1N0JJ, Aradu.YR5SJ, Aradu.85G1X, Aradu.4V7WC, Aradu.S0P0R,
Aradu.85INT, Aradu.T63JX, Aradu.I82M4, Aradu.2AC1F, Aradu.GX25B, Aradu.5U359, Aradu.SDQ6B, Aradu.N764G, Aradu.E1338, Aradu.G7TZ6, Aradu.6G88G, Aradu.1KE2A, Aradu.2P39R, Aradu.VQR51, Aradu.504H4, Aradu.QKF64, Aradu.XQX0I, Aradu.UFI9S, Aradu.RI35R, Aradu.07774, Aradu.LM1DV, Aradu.Q507J, Aradu.Y9QTC, Aradu.7G1JW, Aradu.P31HB,
Aradu.KQ0S1, Aradu.7U0KS, Aradu.76BA1, Aradu.3312S, Aradu.Q1BRD, Aradu.S5XS2, Aradu.H461B, Aradu.ZD5DD, Aradu.VF877, Aradu.B1FJV, Aradu.J6CFF, Aradu.C8P1P, Aradu.HPW6K, Aradu.JY7FR, Aradu.BW3MN, Aradu.1N2NV, Aradu.J9PHE, Aradu.82M2C, Aradu.LC02Q, Aradu.4M5JV, Aradu.IF1JM, Aradu.CX99Z, Aradu.M34BL, Aradu.CV497, Aradu.3F83L,
Aradu.A4QZ4, Aradu.7ZE2Y, Aradu.D3L09, Aradu.U8TGW, Aradu.PI7D5, Aradu.YGK3H, Aradu.9U7N8, Aradu.49RNW, Aradu.18XUI, Aradu.WUP1N, Aradu.C5SHJ, Aradu.4AW6R, Aradu.W59W1, Aradu.7M0PQ, Aradu.NB660, Aradu.9A69L, Aradu.DX69T, Aradu.7Q4MS, Aradu.217QF, Aradu.YV0F0, Aradu.Q08X0, Aradu.GLV35, Aradu.26AKA, Aradu.65NZB, Aradu.W3FG5,
Aradu.HUW75, Aradu.ZRL2E, Aradu.7DM18, Aradu.8D9WF, Aradu.G9G5G, Aradu.YP6NM, Aradu.HP9JD, Aradu.X9ETM, Aradu.7S5MA, Aradu.MZ5UW, Aradu.A24RB, Aradu.8E8GF, Aradu.VIJ3Q, Aradu.S8SMF, Aradu.MR0JP, Aradu.VUQ4V, Aradu.G0BMM, Aradu.DP0S5, Aradu.T66FJ, Aradu.J4WN1, Aradu.D0LFL, Aradu.0XH9I, Aradu.D7CPW, Aradu.1IX3W, Aradu.9T8AF,
Aradu.5LT5X, Aradu.DA7MW, Aradu.XN8ZT, Aradu.F48GW, Aradu.N9W26, Aradu.A9JEU, Aradu.8D7HR, Aradu.AK4LW, Aradu.9S26B, Aradu.X6IEX, Aradu.C796Z, Aradu.RBD4B, Aradu.GI2LG, Aradu.49T3Z, Aradu.DNJ06, Aradu.819DH, Aradu.HBX30, Aradu.VXG8Q, Aradu.WEZ9F, Aradu.SHC8B, Aradu.X0RNL, Aradu.A0QTH, Aradu.SYQ5F, Aradu.HK2IG, Aradu.HF3LG,
Aradu.UTN3K, Aradu.BKS8R, Aradu.R9D32, Aradu.U912Y, Aradu.R2ERN, Aradu.5F5TI, Aradu.P535S, Aradu.1L75J, Aradu.R7YY4, Aradu.SNT27, Aradu.8V0H9, Aradu.YPJ4Y, Aradu.6JI26, Aradu.IIC03, Aradu.WZJ5H, Aradu.V45SG, Aradu.GM02C, Aradu.FEI4B, Aradu.G93SV, Aradu.4M90H, Aradu.1VN9E, Aradu.H8AL3, Aradu.PE1NE, Aradu.H1ZYW, Aradu.4PU4Z,
Aradu.L4LEX, Aradu.66UC2, Aradu.5S6XB, Aradu.GJY1F, Aradu.9P0WV, Aradu.6FW80, Aradu.K2Q8R, Aradu.24PJW, Aradu.7H8MA, Aradu.LWQ0K, Aradu.47R5R, Aradu.014NJ, Aradu.CS6EY, Aradu.0K8SM, Aradu.11E6F, Aradu.QL7M2, Aradu.U33U7, Aradu.IH56X, Aradu.Z2P27, Aradu.Q5BHT, Aradu.SJ8S8, Aradu.WG73C, Aradu.PT6YJ, Aradu.SG97P, Aradu.KM9ZA,
Aradu.EV16F, Aradu.8J3WK, Aradu.30S8W, Aradu.5MH8T, Aradu.LQB48, Aradu.WH2W0, Aradu.S0KU9, Aradu.42UNZ, Aradu.7F1VN, Aradu.YL6AN, Aradu.PJ8QC, Aradu.G1VUC, Aradu.P4NS0, Aradu.Y2YYM, Aradu.4D4JI, Aradu.GF6FV, Aradu.6486X, Aradu.YUY1S, Aradu.T8M8U, Aradu.B01FN, Aradu.L7FSS, Aradu.EQF60, Aradu.M59E5, Aradu.XJR8J, Aradu.KLJ74,
Aradu.VV83I, Aradu.CFZ39, Aradu.W37S8, Aradu.54P3C, Aradu.358EA, Aradu.56C76, Aradu.7S45I, Aradu.EE5NB, Aradu.N93Y5, Aradu.K470Q, Aradu.EQ4ZH, Aradu.H4NPU, Aradu.LD3HZ, Aradu.052CR, Aradu.MLG2S, Aradu.G1WGW, Aradu.1ZX0E, Aradu.0J2J8, Aradu.U97E0, Aradu.95HR1, Aradu.BS8N9, Aradu.KYI0J, Aradu.Z639Y, Aradu.8LR0G, Aradu.5X3QA,
Aradu.0CM87, Aradu.G7BKV, Aradu.77CWS, Aradu.B0E28, Aradu.4D4A9, Aradu.F2553, Aradu.4J41Q, Aradu.9X7AL, Aradu.N48BB, Aradu.32PUY, Aradu.6XT4Y, Aradu.JL5FQ, Aradu.D800J, Aradu.BXX9H, Aradu.AGY9K, Aradu.T55NY, Aradu.V6A1U, Aradu.IX427, Aradu.5296S, Aradu.C5F1U, Aradu.BNM8A, Aradu.8DF16, Aradu.2S48G, Aradu.PGT6R, Aradu.U7FRB,
Aradu.S59W5, Aradu.Q4R9J, Aradu.ZR8E2, Aradu.MXJ1E, Aradu.H8KNJ, Aradu.ZG4Y8, Aradu.JB06T, Aradu.W9VU7, Aradu.ZR16S, Aradu.E3EVC, Aradu.B925F, Aradu.H37AK, Aradu.QQI1P, Aradu.U29TR, Aradu.TF9ZM, Aradu.JD5ZU, Aradu.9F7ZJ, Aradu.1LA8W, Aradu.JS8C6, Aradu.AYC9R, Aradu.991EP, Aradu.632MM, Aradu.751D4, Aradu.DH9GD, Aradu.M6HNJ,
Aradu.J35Q9, Aradu.BB6TM, Aradu.D41SZ, Aradu.73DRF, Aradu.G53U6, Aradu.W2FE7, Aradu.G0SZF, Aradu.XU97Z, Aradu.EYV3C, Aradu.90LGN, Aradu.37TWH, Aradu.34CIB, Aradu.0H7N0, Aradu.5GP90, Aradu.4XK3R, Aradu.UC39E, Aradu.8922Y, Aradu.00IK1, Aradu.HD7PF, Aradu.Q60U2, Aradu.FVA73, Aradu.MD540, Aradu.GS201, Aradu.ZC72Q, Aradu.X92BA,
Aradu.94MD3, Aradu.YSN3X, Aradu.963JZ, Aradu.UGX6Y, Aradu.GU3PQ, Aradu.W0FED, Aradu.NEA8T, Aradu.720N0, Aradu.GB7Z4, Aradu.1235N, Aradu.V0M09, Aradu.F6XCQ, Aradu.LG52R, Aradu.5324N, Aradu.TJM76, Aradu.VD0CZ, Aradu.L5EJ3, Aradu.E36SP, Aradu.QE0G0, Aradu.BE6XZ, Aradu.X6HFY, Aradu.88AVX, Aradu.N4KKW, Aradu.C342H, Aradu.28ZLL,
Aradu.Z9HPE, Aradu.G83GV, Aradu.Y6SZD, Aradu.891AV, Aradu.U9FDN, Aradu.ZV5BT, Aradu.RYS1S, Aradu.7H3TJ, Aradu.FU7NG, Aradu.AX03Y, Aradu.CWT7S, Aradu.P0L8F, Aradu.P9KZC, Aradu.4ER1Z, Aradu.5D1IW, Aradu.CIT2W, Aradu.5G0HF, Aradu.UX67Y, Aradu.TR2FS, Aradu.Y2Y19, Aradu.VH19Q, Aradu.APF8X, Aradu.DGR2N, Aradu.0648Q, Aradu.KS1BV,
Aradu.HQ4AU, Aradu.G3TTV, Aradu.C3Q94, Aradu.P0A8C, Aradu.FB7H7, Aradu.L6SL0, Aradu.1S9TS, Aradu.97E5F, Aradu.351UX, Aradu.DR9RU, Aradu.Y4VNZ, Aradu.98LW2, Aradu.9NA8Q, Aradu.10JS7, Aradu.98ZMC, Aradu.M8RMT, Aradu.GA7F2, Aradu.YW1IX, Aradu.MM9KG, Aradu.6FL7E, Aradu.GVC6C, Aradu.VKT6C, Aradu.SXB1C, Aradu.VN8XT, Aradu.04U7A,
Aradu.22KKF, Aradu.JFP7L, Aradu.7JG8Z, Aradu.RS6Y2, Aradu.M3JU2, Aradu.V8TYV, Aradu.X4GPM, Aradu.DD3VV, Aradu.ZX52Y, Aradu.C878I, Aradu.XD88P, Aradu.ATC0M, Aradu.FFY3F, Aradu.5N0BY, Aradu.I08WU, Aradu.1F8U9, Aradu.ADH9Y, Aradu.W6W5Z, Aradu.SQD5Z, Aradu.EM3TD, Aradu.2L303, Aradu.MT2IW, Aradu.MM2LQ, Aradu.BZL5X, Aradu.F9633,
Aradu.2B55X, Aradu.R5I7F, Aradu.UI0N2, Aradu.82TF8, Aradu.MSS40, Aradu.GWQ57, Aradu.87L5M, Aradu.HN2EM, Aradu.WGD5S, Aradu.4BB0R, Aradu.B1BB8, Aradu.939SY, Aradu.DC7TG, Aradu.WX0BU, Aradu.P82M7, Aradu.73JJ8, Aradu.WRM1I, Aradu.XI9LU, Aradu.DT14D, Aradu.G80YW, Aradu.3XI0L, Aradu.UC6E5, Aradu.D785Q, Aradu.Y3I8Z, Aradu.31KLR,
Aradu.TVX63, Aradu.EF805, Aradu.6YC1F, Aradu.R8MZV, Aradu.HYV5G, Aradu.94Q3I, Aradu.C9EXS, Aradu.5Y4IB, Aradu.4DZ5R, Aradu.311TY, Aradu.V6P21, Aradu.31GIY, Aradu.GI8AE, Aradu.YCK5T, Aradu.HZN1J, Aradu.WDP0M, Aradu.I69M4, Aradu.N8RFP, Aradu.98CRJ, Aradu.C9WSQ, Aradu.97A5I, Aradu.W9292, Aradu.P9CSF, Aradu.I8R5I, Aradu.3I1PV,
Aradu.JT1K4, Aradu.LVX09, Aradu.BJ4QR, Aradu.FW8RU, Aradu.P7V2Q, Aradu.99E0Y, Aradu.JMP75, Aradu.T61DD, Aradu.ER4SD, Aradu.065GY, Aradu.J7L9Z, Aradu.L50L9, Aradu.3A47Y, Aradu.MN6GR, Aradu.8011U, Aradu.SCX7V, Aradu.75YXP, Aradu.DYR9H, Aradu.Q5NXI, Aradu.80XAB, Aradu.CJQ6L, Aradu.UBY9D, Aradu.3X53E, Aradu.NMC6C, Aradu.CP3UH,
Aradu.F9LPP, Aradu.J3ZHY, Aradu.385GG, Aradu.GV74G, Aradu.VHJ4V, Aradu.GTK6I, Aradu.661PV, Aradu.V7ZLW, Aradu.PR6R0, Aradu.M9YMG, Aradu.7R7P7, Aradu.1AR8U, Aradu.PSR3T, Aradu.S3V74, Aradu.39G9P, Aradu.2F17T, Aradu.AA2QE, Aradu.R9GGQ, Aradu.NU2AP, Aradu.L3IFZ, Aradu.46TFL, Aradu.F5RAA, Aradu.0X4TZ, Aradu.M3PBU, Aradu.UPF3X,
Aradu.G0412, Aradu.KV1U9, Aradu.MV4ZQ, Aradu.Z8ACH, Aradu.68ZRY, Aradu.GB8PJ, Aradu.06TG1, Aradu.TKK59, Aradu.L6KHA, Aradu.RU7K0, Aradu.MCI5M, Aradu.FYH7H, Aradu.MT2DA, Aradu.SDH6Q, Aradu.T3JVJ, Aradu.7BG1Q, Aradu.K7BF0, Aradu.V8SZB, Aradu.81T2E, Aradu.F4DAN, Aradu.5J2V8, Aradu.J8H2F, Aradu.25H6G, Aradu.P9YG3, Aradu.Y3EUN,
Aradu.8V9QR, Aradu.97ZLB, Aradu.8S04V, Aradu.Z8PHA, Aradu.VFG4E, Aradu.2S12F, Aradu.V5M8K, Aradu.RLD9T, Aradu.9AR70, Aradu.YC3N7, Aradu.S14PW, Aradu.R4F90, Aradu.4UX7L, Aradu.QM5NP, Aradu.V7KHD, Aradu.MF9GC, Aradu.E5GYR, Aradu.8E68T, Aradu.8V1CQ, Aradu.8KW68, Aradu.HP2WB, Aradu.HV2K6, Aradu.NB8BK, Aradu.ZY590, Aradu.57CHY,
Aradu.3QU7E, Aradu.REC8I, Aradu.63ZUN, Aradu.P7Y6N, Aradu.WTB39, Aradu.P36VU, Aradu.ENP37, Aradu.4I0D6, Aradu.K0XH2, Aradu.ATB03, Aradu.RF9E3, Aradu.Y16TP, Aradu.F3Z3V, Aradu.5U5XT, Aradu.BLJ5R, Aradu.S5PR2, Aradu.QDB5N, Aradu.N8L6L, Aradu.7HE2F, Aradu.1JK2E, Aradu.N44D1, Aradu.AY1JG, Aradu.AM0CF, Aradu.XD2IU, Aradu.1V6RE,
Aradu.HRL1F, Aradu.G21TT, Aradu.C18TC, Aradu.T8I2T, Aradu.QU35D, Aradu.ZJ7LY, Aradu.Y0QGL, Aradu.M4YAD, Aradu.923VQ, Aradu.KY790, Aradu.1XJ5E, Aradu.4CM13, Aradu.GWM5E, Aradu.AQ1GT, Aradu.4206R, Aradu.94NY7, Aradu.TL8H2, Aradu.WVT9Y, Aradu.ZGR3J, Aradu.5347Z, Aradu.YB498, Aradu.YQJ21, Aradu.5LP3Q, Aradu.M8FIQ, Aradu.MHD65,
Aradu.J6I78, Aradu.64FTH, Aradu.9H7UC, Aradu.EDD1N, Aradu.X8TLY, Aradu.3VR2T, Aradu.K3RPT, Aradu.8T1I8, Aradu.UMP23, Aradu.CK4T7, Aradu.82CQ6, Aradu.XX1YI, Aradu.L6CJM, Aradu.3MD78, Aradu.82ABY, Aradu.78EMP, Aradu.4116R, Aradu.B29D3, Aradu.25BVS, Aradu.2H5EB, Aradu.2CS02, Aradu.YY1QV, Aradu.VV7ST, Aradu.Y0R7I, Aradu.Q011E,
Aradu.WJ8MB, Aradu.PS85R, Aradu.E0KPU, Aradu.UVP49, Aradu.Z54PV, Aradu.NP2GT, Aradu.TBR6D, Aradu.PQI0M, Aradu.AUY5X, Aradu.2E0TL, Aradu.9S238, Aradu.VN2IE, Aradu.I6VUB, Aradu.JU0M9, Aradu.E2CMU, Aradu.BDU48, Aradu.DUS8H, Aradu.5D35Y, Aradu.W0GZN, Aradu.1FM9H, Aradu.J7N5K, Aradu.XA20N, Aradu.N7L1J, Aradu.0E6YI, Aradu.AQ8KD,
Aradu.I78GV, Aradu.F4PXC, Aradu.2TP67, Aradu.76Y0H, Aradu.WDU9W, Aradu.JZR6I, Aradu.KNS2I, Aradu.N6UYX, Aradu.C2D8C, Aradu.CAQ2D, Aradu.CK4R0, Aradu.XM8V9, Aradu.RA7IM, Aradu.8P6BN, Aradu.J6ZTL, Aradu.D0I1J, Aradu.KMX7Q, Aradu.031YC, Aradu.V45IY, Aradu.VQA02, Aradu.9NR8A, Aradu.1BC5C, Aradu.8CB01, Aradu.182MN, Aradu.MS0FC,
Aradu.83L4J, Aradu.UH1VC, Aradu.UX98P, Aradu.6Z2TN, Aradu.F99CN, Aradu.W9JF8, Aradu.IB9IK, Aradu.U6MQJ, Aradu.QX4L5, Aradu.87AIU, Aradu.NW3U6, Aradu.26CN0, Aradu.LJ1CG, Aradu.3C61H, Aradu.GE1CA, Aradu.IKA2E, Aradu.V2KKS, Aradu.Q4764, Aradu.BFU4E, Aradu.STJ5J, Aradu.6ZD1T, Aradu.3UM4X, Aradu.TQG39, Aradu.PWT4W, Aradu.C9WAZ,
Aradu.4N852, Aradu.WQ692, Aradu.5MM8H, Aradu.81YQC, Aradu.JG0ME, Aradu.CMW02, Aradu.U4BEA, Aradu.7M3QC, Aradu.N49B1, Aradu.V95S0, Aradu.MNY25, Aradu.G0M2E, Aradu.DI8I7, Aradu.QN6XD, Aradu.BB8C2, Aradu.LKW32, Aradu.0F2HD, Aradu.Z2IH6, Aradu.3XX5T, Aradu.K65B5, Aradu.E7E3E, Aradu.S7XPZ, Aradu.Z5A2W, Aradu.67PND, Aradu.750BQ,
Aradu.144RM, Aradu.U4ECT, Aradu.QK72G, Aradu.PM527, Aradu.N85XQ, Aradu.KF6LM, Aradu.CBZ5I, Aradu.E00I3, Aradu.6I2MF, Aradu.P5RDE, Aradu.VA1B1, Aradu.ZC5VT, Aradu.42E7V, Aradu.C1224, Aradu.Z19QM, Aradu.V13RM, Aradu.H2UAK, Aradu.HQV6L, Aradu.JL5I1, Aradu.LQK8F, Aradu.8K5HG, Aradu.6Q2SQ, Aradu.NA9YP, Aradu.UJ3EB, Aradu.WTA1F,
Aradu.NG7HH, Aradu.05NZB, Aradu.6F4WT, Aradu.B26Z6, Aradu.041C0, Aradu.37P6F, Aradu.EE1XG, Aradu.95B31, Aradu.3Y156, Aradu.WS4W4, Aradu.R1TK1, Aradu.6N8AN, Aradu.NS7T4, Aradu.QQ4AL, Aradu.3QJ3K, Aradu.G64EH, Aradu.8YG3I, Aradu.U55D3, Aradu.40078, Aradu.Q0DH2, Aradu.2Z2HZ, Aradu.8Y97R, Aradu.R1SGR, Aradu.X3SYI, Aradu.Z49Y7,
Aradu.8B117, Aradu.7K1LW, Aradu.EL1FN, Aradu.KJS4W, Aradu.2Q7VA, Aradu.QPZ5M, Aradu.M2IMN, Aradu.NJ4G4, Aradu.W0CCT, Aradu.SEV4G, Aradu.XHP2L, Aradu.K6F4E, Aradu.ZYH0W, Aradu.PY0W5, Aradu.5ZU1X, Aradu.5849B, Aradu.G5LST, Aradu.P05N1, Aradu.S12CN, Aradu.A13V2, Aradu.BZ12G, Aradu.T4VTL, Aradu.Z64IR, Aradu.SH6DN, Aradu.5KB1N,
Aradu.RW3FA, Aradu.31356, Aradu.AF9FZ, Aradu.2B2N2, Aradu.PEA62, Aradu.UXX37, Aradu.2D3EV, Aradu.JT5MG, Aradu.QMM7L, Aradu.MF7QX, Aradu.V9VCU, Aradu.T7V15, Aradu.4C25F, Aradu.JEK7P, Aradu.H0WDT, Aradu.R888C, Aradu.PZ2PD, Aradu.I0IKB, Aradu.B039Q, Aradu.A8RZ6, Aradu.9P5WT, Aradu.NQ5JJ, Aradu.8R7XJ, Aradu.Z4U0Y, Aradu.AZ7IP,
Aradu.29S66, Aradu.S5A7H, Aradu.A3E1X, Aradu.V2JDX, Aradu.BM9RZ, Aradu.51XRF, Aradu.84Y3F, Aradu.X76I8, Aradu.VX595, Aradu.DES1M, Aradu.L9SHV, Aradu.QKG83, Aradu.4F24Q, Aradu.A5A68, Aradu.R18J1, Aradu.LLA7U, Aradu.N9I5U, Aradu.817IP, Aradu.88C37, Aradu.6VC8T, Aradu.756NV, Aradu.RFT1Y, Aradu.07ZWB, Aradu.Y42YC, Aradu.6TJ7C,
Aradu.6M9JS, Aradu.D8CWI, Aradu.0R1RJ, Aradu.XVT9N, Aradu.TY9MP, Aradu.DWN71, Aradu.8H45I, Aradu.F8JPN, Aradu.R7YA3, Aradu.K2WQP, Aradu.DM3Z8, Aradu.S8UGC, Aradu.XLI6X, Aradu.QYX6Q, Aradu.2Q99X, Aradu.7MC45, Aradu.38ZBE, Aradu.ZT2TE, Aradu.B9UNN, Aradu.YMI4K, Aradu.565PC, Aradu.RY0TT, Aradu.Z9GYW, Aradu.B9V6Z, Aradu.ER1UN,
Aradu.35EYG, Aradu.LJ153, Aradu.XU9LX, Aradu.TA18F, Aradu.WG6C7, Aradu.32A9T, Aradu.AL16R, Aradu.B1W2E, Aradu.XY9F4, Aradu.33VFZ, Aradu.FS2IC, Aradu.UX6TG, Aradu.TBV51, Aradu.776HY, Aradu.C2BM8, Aradu.QWV43, Aradu.UK9Q3, Aradu.9C4VZ, Aradu.N446Y, Aradu.Z73PP, Aradu.RZ6Q3, Aradu.1L99Z, Aradu.TXN9A, Aradu.9U5H9, Aradu.NTN47,
Aradu.AFL8M, Aradu.Q04NV, Aradu.QA3D9, Aradu.Y7C7J, Aradu.G94RL, Aradu.ANJ8N, Aradu.LUA73, Aradu.PVS62, Aradu.Y0PXR, Aradu.EE05U, Aradu.NY8NX, Aradu.M73HN, Aradu.JY1KM, Aradu.4VG0J, Aradu.2I7QP, Aradu.TC2V6, Aradu.A86VA, Aradu.TX1JS, Aradu.3GC9Z, Aradu.LR2WR, Aradu.BR8JM, Aradu.D5BCD, Aradu.03WW6, Aradu.3K2DH, Aradu.WHT5K,
Aradu.JU2P0, Aradu.43ER3, Aradu.ZD618, Aradu.U5WQ0, Aradu.P3K5R, Aradu.86T99, Aradu.188J4, Aradu.H9VE0, Aradu.DQ52V, Aradu.NT2EE, Aradu.P4PR7, Aradu.DJ0H7, Aradu.PY3DM, Aradu.DM4CY, Aradu.JPY6D, Aradu.81YSG, Aradu.43785, Aradu.CV594, Aradu.2X4SQ, Aradu.J8FFC, Aradu.XC2X4, Aradu.I2IT9, Aradu.QU7YZ, Aradu.17ZIX, Aradu.6EF8P,
Aradu.6Y32F, Aradu.036DC, Aradu.UVS9Q, Aradu.JV05Y, Aradu.L3T6C, Aradu.JW1QU, Aradu.7X826, Aradu.Q330Y, Aradu.A40JI, Aradu.SE870, Aradu.XM1WL, Aradu.HV68A, Aradu.29R2I, Aradu.DV0WA, Aradu.MF82K, Aradu.PHY21, Aradu.I82PR, Aradu.83Y3C, Aradu.W47IW, Aradu.JMB87, Aradu.W4C7I, Aradu.3D0ZZ, Aradu.G0QWJ, Aradu.WVF97, Aradu.USC1D,
Aradu.T2PM4, Aradu.GG3LG, Aradu.8B337, Aradu.P54FB, Aradu.3365C, Aradu.JB1F3, Aradu.Q1YHV, Aradu.DWF95, Aradu.PW3YK, Aradu.LMZ0Z, Aradu.UB6EM, Aradu.88XP3, Aradu.EZ1CV, Aradu.9I8ZE, Aradu.U4WAJ, Aradu.K9162, Aradu.UD5N8, Aradu.HP8S1, Aradu.R8ADM, Aradu.Z5HS0, Aradu.H9IK5, Aradu.H6J6H, Aradu.QQ9LA, Aradu.1MJ26, Aradu.QA3MD,
Aradu.63SET, Aradu.E3GM7, Aradu.VT3C0
